Organism: Durio zibethinus
Source: MapMan bin assignment (PLAZA 5.0)

Genes assigned to this bin (4):
Duzib068G0381, Duzib084G1403, Duzib205G0830, Duzib268G0057

MapMan bin: Protein modification > phosphorylation > protein serine/threonine phosphatase superfamily > PPP Fe-Zn-dependent phosphatase families > PP2A-class  phosphatase complexes > scaffold component A
Identifier: 18.4.25.1.2.1
Parent bin: Protein modification > phosphorylation > protein serine/threonine phosphatase superfamily > PPP Fe-Zn-dependent phosphatase families > PP2A-class  phosphatase complexes
